Organism: Rattus norvegicus. Proteins placed by automatic annotation (unreviewed entries).

Sub-pathway: alpha-D-mannose 1-phosphate from D-fructose 6-phosphate
Step 1 of 2: mannose-6-phosphate isomerase (EC 5.3.1.8). Genes: Mpi (A0A8I6AKP8)
  D-mannose 6-phosphate = D-fructose 6-phosphate [RHEA:12356]
Step 2 of 2: phosphomannomutase (EC 5.4.2.8). Genes: Pmm1 (A6HT35), Pmm2 (B5DF46)
  alpha-D-mannose 1-phosphate = D-mannose 6-phosphate [RHEA:11140]

Not placed at a step:
Other members. Genes: Pmm1 (A0ACM8Q635)

Pathway: GDP-alpha-D-mannose biosynthesis (nucleotide-sugar biosynthesis) in Rattus norvegicus.
